MapMan bin: Clade-specific metabolism > Brassicaceae > glucosinolate degradation
Species: Actinidia chinensis
Database: MapMan bin assignment (PLAZA 5.0)
Identifier: 30.1.2
Parent bin: Clade-specific metabolism > Brassicaceae
Child terms with annotated genes: Clade-specific metabolism > Brassicaceae > glucosinolate degradation > nitrilase (1)

Clade-specific metabolism > Brassicaceae > glucosinolate degradation > nitrilase (1):
- Actinidia37069
